One subsystem of Gut microbiome atlas model msp_0355, a genome-scale metabolic model of unclassified Bacteroides (metagenomic species pangenome msp_0355): 4 reactions.
The model file names no subsystems; reactions are grouped by the subsystem or pathway that their identifiers have in BiGG, VMH, KEGG or MetaCyc, so a group may be only a fragment of its pathway.

1. Selenomethionine methanethiol-lyase (deaminating), EC 4.4.1.11
   H2O + Selenomethionine ⇌ NH3 + 2-Oxobutyrate + Methaneselenol  (cytosol)

2. ATP:sulfate adenylyltransferase, EC 2.7.7.4
   ATP + Selenate ⇌ PPi + Adenylylselenate  (cytosol)

3. Selenocystathionine L-homocysteine-lyase (deaminating), EC 4.4.1.8
   H2O + Selenocystathionine → NH3 + Pyruvate + Selenohomocysteine  (cytosol)

4. Hydrogen selenide:NADP+ oxidoreductase, EC 1.8.1.-
   3 NADPH + 3 H+ + Selenite → 3 H2O + 3 NADP + Selenide  (cytosol)

Subsystem: Selenocompound metabolism